L-histidine biosynthesis in Paenibacillus oryzisoli

Class: Amino-acid biosynthesis. Proteins placed by automatic annotation (unreviewed entries).

Sub-pathway: L-histidine from 5-phospho-alpha-D-ribose 1-diphosphate
Step 1 of 9: ATP phosphoribosyltransferase (EC 2.4.2.17). Genes: hisG (A8708_25955, A0A198AF11)
  1-(5-phospho-beta-D-ribosyl)-ATP + diphosphate = 5-phospho-alpha-D-ribose 1-diphosphate + ATP [RHEA:18473]
Step 3 of 9: phosphoribosyl-AMP cyclohydrolase (EC 3.5.4.19); phosphoribosyl-ATP diphosphatase (EC 3.6.1.31). Genes: hisI (A8708_25980, A0A198AF16)
  1-(5-phospho-beta-D-ribosyl)-5'-AMP + H2O = 1-(5-phospho-beta-D-ribosyl)-5-[(5-phospho-beta-D-ribosylamino)methylideneamino]imidazole-4-carboxamide [RHEA:20049]
  1-(5-phospho-beta-D-ribosyl)-ATP + H2O = 1-(5-phospho-beta-D-ribosyl)-5'-AMP + diphosphate + H(+) [RHEA:22828]
Step 5 of 9: imidazole glycerol-phosphate synthase (EC 4.3.2.10). Genes: hisF (A8708_25975, A0A198ADV3)
  5-[(5-phospho-1-deoxy-D-ribulos-1-ylimino)methylamino]-1-(5-phospho-beta-D-ribosyl)imidazole-4-carboxamide + L-glutamine = D-erythro-1-(imidazol-4-yl)glycerol 3-phosphate + 5-amino-1-(5-phospho-beta-D-ribosyl)imidazole-4-carboxamide + L-glutamate + H(+) [RHEA:24793]
Step 5 of 9: imidazole glycerol-phosphate synthase (EC 4.3.2.10); glutaminase (EC 3.5.1.2). Genes: hisH (A8708_25970, A0A198AFG0)
  5-[(5-phospho-1-deoxy-D-ribulos-1-ylimino)methylamino]-1-(5-phospho-beta-D-ribosyl)imidazole-4-carboxamide + L-glutamine = D-erythro-1-(imidazol-4-yl)glycerol 3-phosphate + 5-amino-1-(5-phospho-beta-D-ribosyl)imidazole-4-carboxamide + L-glutamate + H(+) [RHEA:24793]
  L-glutamine + H2O = L-glutamate + NH4(+) [RHEA:15889]
Step 6 of 9: imidazoleglycerol-phosphate dehydratase (EC 4.2.1.19). Genes: hisB (A8708_25965, A0A198AEQ7)
  D-erythro-1-(imidazol-4-yl)glycerol 3-phosphate = 3-(imidazol-4-yl)-2-oxopropyl phosphate + H2O [RHEA:11040]
Step 7 of 9: histidinol-phosphate transaminase (EC 2.6.1.9). Genes: hisC (A8708_11830, A0A197ZYX1), hisC (A8708_25665, A0A198AH73)
  L-histidinol phosphate + 2-oxoglutarate = 3-(imidazol-4-yl)-2-oxopropyl phosphate + L-glutamate [RHEA:23744]
Step 8 of 9: histidinol-phosphatase (EC 3.1.3.15). Genes: A8708_00515 (A0A198AAD0), A8708_25985 (A0A198AF67)
  L-histidinol phosphate + H2O = L-histidinol + phosphate [RHEA:14465]
Step 9 of 9: histidinol dehydrogenase (EC 1.1.1.23). Genes: hisD (A8708_25960, A0A198AF61)
  L-histidinol + 2 NAD(+) + H2O = L-histidine + 2 NADH + 3 H(+) [RHEA:20641]

Not placed at a step:
Other members. Genes: hisZ (A8708_25950, A0A198ADU6)
